Pathway: Phenylalanine metabolism - Hahella sp. KA22
KEGG pathway hahe00360
Organism: Hahella sp. KA22 (Prokaryotes > Bacteria > other Gammaproteobacteria > Hahella)
The steps and any description are KEGG's general ones. This genome's genes are matched to them by orthology.
Only part of this genome's gene assignments is listed here.
Class: Metabolism > Amino acid metabolism

[Reactions]
* Phenylpyruvate <=> L-Phenylalanine. L-Phenylalanine + 2-Oxoglutarate <=> Phenylpyruvate + L-Glutamate (R00694, EC 2.6.1.1). Catalysed by aspartate aminotransferase: ENC22_08025; aspartate aminotransferase: ENC22_17700.
* Phenylpyruvate => 2-Hydroxyphenylacetate. Phenylpyruvate + Oxygen <=> 2-Hydroxyphenylacetate + CO2 (R01372, EC 1.13.11.27). Catalysed by 4-hydroxyphenylpyruvate dioxygenase: hppD (ENC22_03960).
* 2-Phenylacetamide => Phenylacetic acid. 2-Phenylacetamide + H2O <=> Phenylacetic acid + Ammonia (R02540, EC 3.5.1.4). Catalysed by amidase: ENC22_29005.
* L-Phenylalanine => 2-Phenylacetamide. L-Phenylalanine + Oxygen <=> 2-Phenylacetamide + CO2 (R00698, EC 1.11.1.21). Catalysed by catalase-peroxidase: katG (ENC22_16195).
* L-Phenylalanine => Phenethylamine. L-Phenylalanine <=> Phenethylamine + CO2 (R00699, EC 4.1.1.28). Catalysed by aromatic-L-amino-acid/L-tryptophan decarboxylase: ENC22_05290.
